IMP biosynthesis via de novo pathway in Leishmania orientalis

Class: Purine metabolism. Proteins placed by automatic annotation (unreviewed entries).

Sub-pathway: 5-amino-1-(5-phospho-D-ribosyl)imidazole-4-carboxamide from 5-amino-1-(5-phospho-D-ribosyl)imidazole-4-carboxylate
Step 2 of 2: adenylosuccinate lyase (EC 4.3.2.2). Genes: LSCM4_07502 (A0A836HAG7)
  N(6)-(1,2-dicarboxyethyl)-AMP = fumarate + AMP [RHEA:16853]
  (2S)-2-[5-amino-1-(5-phospho-beta-D-ribosyl)imidazole-4-carboxamido]succinate = 5-amino-1-(5-phospho-beta-D-ribosyl)imidazole-4-carboxamide + fumarate [RHEA:23920]
